Tetrahydrofolate interconversion in Pacificimonas flava

Class: One-carbon metabolism. Proteins placed by automatic annotation (unreviewed entries).

Member: glycine hydroxymethyltransferase (EC 2.1.2.1); D-alanine 2-hydroxymethyltransferase (EC 2.1.2.7). Genes: glyA (C725_2464, M2U2U4), glyA (B5C34_10275, A0A219B638)
  (6R)-5,10-methylene-5,6,7,8-tetrahydrofolate + glycine + H2O = (6S)-5,6,7,8-tetrahydrofolate + L-serine [RHEA:15481]
  (6R)-5,10-methylene-5,6,7,8-tetrahydrofolate + D-alanine + H2O = 2-methylserine + (6S)-5,6,7,8-tetrahydrofolate [RHEA:10064]
Member: methylenetetrahydrofolate reductase (NADH) (EC 1.5.1.54); methylenetetrahydrofolate reductase [NAD(P)H] (EC 1.5.1.20). Genes: C725_1118 (M2U5B4), B5C34_02410 (A0A219B272)
  (6S)-5-methyl-5,6,7,8-tetrahydrofolate + NAD(+) = (6R)-5,10-methylene-5,6,7,8-tetrahydrofolate + NADH + H(+) [RHEA:19821]
Member: methenyltetrahydrofolate cyclohydrolase (EC 3.5.4.9); methylenetetrahydrofolate dehydrogenase (NADP(+)) (EC 1.5.1.5). Genes: folD (C725_0828, M2TQ36), folD (B5C34_05055, A0A219B420)
  (6R)-5,10-methenyltetrahydrofolate + H2O = (6R)-10-formyltetrahydrofolate + H(+) [RHEA:23700]
  (6R)-5,10-methylene-5,6,7,8-tetrahydrofolate + NADP(+) = (6R)-5,10-methenyltetrahydrofolate + NADPH [RHEA:22812]
